Organism: Lonicera japonica
Source: MapMan bin assignment (PLAZA 5.0)

Genes assigned to this bin (2):
- Lj9A440T64
- Lj5A133T93

MapMan bin: RNA processing > organelle machinery > plastidial mRNA stabilisation > ribonucleoprotein (CP31)
Identifier: 16.11.2.2
Parent bin: RNA processing > organelle machinery > plastidial mRNA stabilisation
